# Starch and sucrose metabolism - Methanohalophilus portucalensis
KEGG pathway mpot00500
Organism: Methanohalophilus portucalensis (Prokaryotes > Archaea > Methanobacteriota > Methanohalophilus)
Genes are placed on KEGG's reference pathway by orthology. The organism may not use every step.
Class: Metabolism > Carbohydrate metabolism

[Reactions]
  D-Glucose 1-phosphate => UDP-glucose. UTP + D-Glucose 1-phosphate <=> Diphosphate + UDP-glucose (R00289, EC 2.7.7.9). Catalysed by UTP--glucose-1-phosphate uridylyltransferase: BKM01_05330.
  D-Glucose 1-phosphate <=> D-Glucose 6-phosphate (R08639, EC 5.4.2.2). Catalysed by phosphomannomutase / phosphoglucomutase: BKM01_06410.
  D-Glucose 6-phosphate <=> D-Fructose 6-phosphate (R00771, EC 5.3.1.9). Catalysed by glucose-6-phosphate isomerase, archaeal: BKM01_00765.
